Organism: Oryza sativa ssp. indica
Source: MapMan bin assignment (PLAZA 5.0)

Genes assigned to this bin (1):
- OsR498G0612065500.01

MapMan bin: Protein homeostasis > autophagy > phagophore expansion > membrane shuttling > ATG9-2-18 membrane-recruiting complex > component ATG2
Identifier: 19.3.3.5.1.2
Parent bin: Protein homeostasis > autophagy > phagophore expansion > membrane shuttling > ATG9-2-18 membrane-recruiting complex
